Organism: Sorghum bicolor
Source: MapMan bin assignment (PLAZA 5.0)

Glutamate family (36):
LOC110430201, LOC110431479, LOC110432925, LOC110433516, LOC110437016, LOC8054317, LOC8059203, LOC8062211, LOC8063364, LOC8064210, LOC8065148, LOC8065836, LOC8066036, LOC8066237, LOC8071270, LOC8071787, LOC8073153, LOC8073186, LOC8073378, LOC8073847, LOC8073861, LOC8074535, LOC8074711, LOC8076236, LOC8076670,
LOC8078204, LOC8078969, LOC8081084, LOC8081331, LOC8081475, LOC8083366, LOC8085102, LOC8085236, LOC8085818, LOC8086129, Sobic.007G143600

Aspartate family (54):
- LOC110429673 (5-methyltetrahydropteroyltriglutamate--homocysteine methyltransferase 1)
- LOC110429778 (diaminopimelate epimerase, chloroplastic-like)
- LOC110430248 (asparagine synthetase [glutamine-hydrolyzing] 1)
- LOC110431692
- LOC110431801 (1,2-dihydroxy-3-keto-5-methylthiopentene dioxygenase 4-like)
- LOC110431907 (5-methyltetrahydropteroyltriglutamate--homocysteine methyltransferase 1)
- LOC110431942 (branched-chain-amino-acid aminotransferase 5, chloroplastic-like)
- LOC110433044 (reactive Intermediate Deaminase A, chloroplastic)
- LOC110435746 (methylthioribose-1-phosphate isomerase)
- LOC110435962 (branched-chain-amino-acid aminotransferase 2, chloroplastic-like)
- LOC110436221 (methylthioribose kinase 1-like)
- LOC110437410 (probable 4-hydroxy-tetrahydrodipicolinate reductase 1, chloroplastic)
- LOC8054352 (probable 4-hydroxy-tetrahydrodipicolinate reductase 2, chloroplastic)
- LOC8055196 (serine--glyoxylate aminotransferase)
- LOC8056085 (acetolactate synthase 1, chloroplastic)
- LOC8056265 (homoserine kinase)
- LOC8056510 (acetolactate synthase small subunit 2, chloroplastic)
- LOC8056874 (homocysteine S-methyltransferase 1)
- LOC8057977 (dihydroxy-acid dehydratase, chloroplastic)
- LOC8058252 (ketol-acid reductoisomerase, chloroplastic)
- LOC8058459 (4-hydroxy-tetrahydrodipicolinate synthase, chloroplastic)
- LOC8059392 (aspartokinase 1, chloroplastic)
- LOC8059441 (1,2-dihydroxy-3-keto-5-methylthiopentene dioxygenase 1)
- LOC8059635 (probable cystathionine gamma-synthase 2)
- LOC8059853 (1,2-dihydroxy-3-keto-5-methylthiopentene dioxygenase homolog 2)
- LOC8060419 (4-hydroxy-tetrahydrodipicolinate synthase 2, chloroplastic)
- LOC8060610 (5'-methylthioadenosine/S-adenosylhomocysteine nucleosidase 1)
- LOC8060870 (aspartokinase 2, chloroplastic)
- LOC8061103 (threonine synthase, chloroplastic)
- LOC8062052 (bifunctional aspartokinase/homoserine dehydrogenase 2, chloroplastic)
- LOC8062982 (isoaspartyl peptidase/L-asparaginase 1)
- LOC8063100 (threonine synthase, chloroplastic)
- LOC8064048 (cystathionine beta-lyase, chloroplastic)
- LOC8064642 (branched-chain-amino-acid aminotransferase 5, chloroplastic)
- LOC8065691 (methionine gamma-lyase)
- LOC8065772 (asparagine synthetase [glutamine-hydrolyzing] 2)
- LOC8066591 (methionine S-methyltransferase)
- LOC8066978 (probable diaminopimelate decarboxylase, chloroplastic)
- LOC8068862 (diaminopimelate epimerase, chloroplastic)
- LOC8070125 (homocysteine S-methyltransferase 3)
- LOC8072141 (homocysteine S-methyltransferase 4)
- LOC8076795 (acetolactate synthase small subunit 2, chloroplastic)
- LOC8077325 (omega-amidase, chloroplastic)
- LOC8079595 (probable isoaspartyl peptidase/L-asparaginase 2)
- LOC8082030 (omega-amidase, chloroplastic)
- LOC8082580 (methylthioribose kinase 1)
- LOC8083782 (ketol-acid reductoisomerase, chloroplastic)
- LOC8084016 (probable LL-diaminopimelate aminotransferase, chloroplastic)
- LOC8085061 (uncharacterized LOC8085061)
- LOC8085838 (aspartokinase 2, chloroplastic)
- LOC8085911 (aspartate-semialdehyde dehydrogenase)
- LOC8155324 (probable bifunctional methylthioribulose-1-phosphate dehydratase/enolase-phosphatase E1)
- Sobic.001G357300
- Sobic.005G003200

Pyruvate family (18):
LOC110429736, LOC110431692, LOC110431942, LOC110432468, LOC110435962, LOC8055065, LOC8055458, LOC8056085, LOC8056510, LOC8057977, LOC8058252, LOC8064642, LOC8071409, LOC8073966, LOC8076795, LOC8079194, LOC8083782, LOC8085635

Serine family (14):
LOC110429691 LOC8085903 LOC8085673 LOC8072387 LOC8079141 LOC8063116 LOC110431746 LOC8081887 LOC8069362 LOC8059194 LOC8077869 LOC8079596 LOC8069699 LOC8075758

Shikimate family (41):
LOC8077626 LOC8075256 LOC110431603 LOC8085712 LOC8071864 LOC110434391 LOC8063180 LOC8059069 LOC8068868 LOC8063370 LOC8062394 LOC8056620 LOC8067235 LOC8079243 LOC8054323 LOC8061167 LOC8080609 LOC8055379 LOC8064969 LOC8072682 LOC8074937 LOC8065601 LOC8081446 LOC8081256 LOC8073231
LOC8067797 LOC8057502 LOC8081255 LOC8059783 LOC8084507 LOC8055629 LOC8077154 LOC8077116 LOC8067236 LOC8068458 LOC8063321 LOC110436279 LOC8079214 LOC8080217 LOC8073057 LOC8068394

MapMan bin: Amino acid metabolism > biosynthesis
Identifier: 4.1
Parent bin: Amino acid metabolism
Child terms with annotated genes: Amino acid metabolism > biosynthesis > glutamate family (36); Amino acid metabolism > biosynthesis > aspartate family (54); Amino acid metabolism > biosynthesis > pyruvate family (18); Amino acid metabolism > biosynthesis > serine family (14); Amino acid metabolism > biosynthesis > shikimate family (41)
